Peptidoglycan biosynthesis in Thauera phenylacetica B4P

Class: Cell wall biogenesis. Proteins placed by automatic annotation (unreviewed entries).

Member: D-alanine--D-alanine ligase (EC 6.3.2.4). Genes: ddl (C667_20334, N6ZSQ4)
  2 D-alanine + ATP = D-alanyl-D-alanine + ADP + phosphate + H(+) [RHEA:11224]
Member: UDP-N-acetylmuramate dehydrogenase (EC 1.3.1.98). Genes: murB (C667_07541, N6ZTK0)
  UDP-N-acetyl-alpha-D-muramate + NADP(+) = UDP-N-acetyl-3-O-(1-carboxyvinyl)-alpha-D-glucosamine + NADPH + H(+) [RHEA:12248]
Member: glutamate racemase (EC 5.1.1.3). Genes: murI (C667_12888, N6YYF6)
  L-glutamate = D-glutamate [RHEA:12813]
Member: UDP-N-acetylglucosamine 1-carboxyvinyltransferase (EC 2.5.1.7). Genes: murA (C667_10220, N6YS84)
  phosphoenolpyruvate + UDP-N-acetyl-alpha-D-glucosamine = UDP-N-acetyl-3-O-(1-carboxyvinyl)-alpha-D-glucosamine + phosphate [RHEA:18681]
Member: UDP-N-acetylmuramate--L-alanine ligase (EC 6.3.2.8). Genes: murC (C667_20329, N6ZLH5)
  UDP-N-acetyl-alpha-D-muramate + L-alanine + ATP = UDP-N-acetyl-alpha-D-muramoyl-L-alanine + ADP + phosphate + H(+) [RHEA:23372]
Member: UDP-N-acetylmuramoyl-L-alanyl-D-glutamate--2,6-diaminopimelate ligase (EC 6.3.2.13). Genes: murE (C667_18816, N6ZLQ7)
  UDP-N-acetyl-alpha-D-muramoyl-L-alanyl-D-glutamate + meso-2,6-diaminopimelate + ATP = UDP-N-acetyl-alpha-D-muramoyl-L-alanyl-gamma-D-glutamyl-meso-2,6-diaminopimelate + ADP + phosphate + H(+) [RHEA:23676]
Member: peptidoglycan glycosyltransferase (EC 2.4.99.28). Genes: ftsW (C667_20319, N6YLF9), C667_03633 (N6YW73), mrdB (C667_23324, N6Z6M4), mtgA (C667_17681, N6ZMY7)
  [GlcNAc-(1->4)-Mur2Ac(oyl-L-Ala-gamma-D-Glu-L-Lys-D-Ala-D-Ala)](n)-di-trans,octa-cis-undecaprenyl diphosphate + beta-D-GlcNAc-(1->4)-Mur2Ac(oyl-L-Ala-gamma-D-Glu-L-Lys-D-Ala-D-Ala)-di-trans,octa-cis-undecaprenyl diphosphate = [GlcNAc-(1->4)-Mur2Ac(oyl-L-Ala-gamma-D-Glu-L-Lys-D-Ala-D-Ala)](n+1)-di-trans,octa-cis-undecaprenyl diphosphate + di-trans,octa-cis-undecaprenyl diphosphate + H(+) [RHEA:23708]
Member: UDP-N-acetylmuramoyl-tripeptide--D-alanyl-D-alanine ligase (EC 6.3.2.10). Genes: murF (C667_18811, N6YME1)
  D-alanyl-D-alanine + UDP-N-acetyl-alpha-D-muramoyl-L-alanyl-gamma-D-glutamyl-meso-2,6-diaminopimelate + ATP = UDP-N-acetyl-alpha-D-muramoyl-L-alanyl-gamma-D-glutamyl-meso-2,6-diaminopimeloyl-D-alanyl-D-alanine + ADP + phosphate + H(+) [RHEA:28374]
Member: phospho-N-acetylmuramoyl-pentapeptide-transferase (EC 2.7.8.13). Genes: mraY (C667_18806, N6YVB0)
  UDP-N-acetyl-alpha-D-muramoyl-L-alanyl-gamma-D-glutamyl-meso-2,6-diaminopimeloyl-D-alanyl-D-alanine + di-trans,octa-cis-undecaprenyl phosphate = di-trans,octa-cis-undecaprenyl diphospho-N-acetyl-alpha-D-muramoyl-L-alanyl-D-glutamyl-meso-2,6-diaminopimeloyl-D-alanyl-D-alanine + UMP [RHEA:28386]
Member: undecaprenyldiphospho-muramoylpentapeptide beta-N-acetylglucosaminyltransferase (EC 2.4.1.227). Genes: murG (C667_20324, N6ZKU4)
  di-trans,octa-cis-undecaprenyl diphospho-N-acetyl-alpha-D-muramoyl-L-alanyl-D-glutamyl-meso-2,6-diaminopimeloyl-D-alanyl-D-alanine + UDP-N-acetyl-alpha-D-glucosamine = di-trans,octa-cis-undecaprenyl diphospho-[N-acetyl-alpha-D-glucosaminyl-(1->4)]-N-acetyl-alpha-D-muramoyl-L-alanyl-D-glutamyl-meso-2,6-diaminopimeloyl-D-alanyl-D-alanine + UDP + H(+) [RHEA:31227]
Other members. Genes: C667_17850 (N6YVR2), C667_24169 (N6YYN3), ftsI (C667_18821, N6ZMF4), C667_20489 (N6ZSK2), murJ (C667_02698, N6ZWD5), C667_04007 (N7A2C8)
